Organism: Iodobacter fluviatilis. Proteins placed by automatic annotation (unreviewed entries).

Sub-pathway: L-glutamate from L-proline
Step 2 of 2: L-glutamate gamma-semialdehyde dehydrogenase (EC 1.2.1.88); proline dehydrogenase (EC 1.5.5.2). Genes: putA (C1H71_04955, A0A7G3G6Y8)
  L-glutamate 5-semialdehyde + NAD(+) + H2O = L-glutamate + NADH + 2 H(+) [RHEA:30235]
  L-proline + a quinone = (S)-1-pyrroline-5-carboxylate + a quinol + H(+) [RHEA:23784]

Pathway: L-proline degradation into L-glutamate (amino-acid degradation) in Iodobacter fluviatilis.
